Organism: Erigeron canadensis
Source: MapMan bin assignment (PLAZA 5.0)

Small subunit (1):
ECA238G4295

Large subunit (1):
ECA234G4408

MapMan bin: RNA biosynthesis > RNA polymerase I-dependent transcription > TFIf basal transcription factor heterodimer
Identifier: 15.2.5
Parent bin: RNA biosynthesis > RNA polymerase I-dependent transcription
Child terms with annotated genes: RNA biosynthesis > RNA polymerase I-dependent transcription > TFIf basal transcription factor heterodimer > small subunit (1); RNA biosynthesis > RNA polymerase I-dependent transcription > TFIf basal transcription factor heterodimer > large subunit (1)
